# Vesicle trafficking > post-Golgi trafficking > target membrane fusion > membrane fusion complexes > Qc-type SNARE components > SYP6-group component

Organism: Physcomitrium patens
Source: MapMan bin assignment (PLAZA 5.0)

Genes assigned to this bin (3):
- LOC112279288 (syntaxin-61)
- LOC112294205 (syntaxin-61)
- LOC141046002 (syntaxin-61-like)

Identifier: 22.3.5.1.4.2
Parent bin: Vesicle trafficking > post-Golgi trafficking > target membrane fusion > membrane fusion complexes > Qc-type SNARE components
